AGORA2 Paenibacillus phocaensis DSM 101777: Unassigned
Organism: Paenibacillus phocaensis DSM 101777
4 reactions and 5 genes.
Reactions are grouped by the subsystem they have in other AGORA2 strains.

1. Propinol Adenylate:Coa Ligase (AMP-Forming) Ec:6.2.1.17 Ec:6.2.1.1 (r0220)
   Propinol adenylate + CoA ⇌ AMP + H+ + Propanoyl-CoA  (cytoplasm)
   Genes: BN3795_RS13005

2. ATP:(R)-Glycerate 3-Phosphotransferase Ec:2.7.1.31 (r0339)
   ATP + D-glycerate → 3-Phospho-D-glycerate + ADP + H+  (cytoplasm)
   Genes: BN3795_RS07425 or BN3795_RS04560 or BN3795_RS06130

3. Isocitrate:NADP+ Oxidoreductase (Decarboxylating) Ec:1.1.1.42 (r0422)
   Isocitrate + NADP+ ⇌ oxalatosuccinate(3-) + H+ + NADPH  (cytoplasm)
   Genes: BN3795_RS20250

4. Oxalosuccinate:NADP+ Oxidoreductase (Decarboxylating) Ec:1.1.1.42 (r0082)
   oxalatosuccinate(3-) + H+ → 2-Oxoglutarate + CO2  (cytoplasm)
   Genes: BN3795_RS20250

Genes: BN3795_RS20250, BN3795_RS13005, BN3795_RS07425, BN3795_RS04560, BN3795_RS06130